Pathway: Photosynthesis - antenna proteins - Sesamum indicum (sesame)
KEGG pathway sind00196
Organism: Sesamum indicum (sesame) (Eukaryotes > Plants > Eudicots > Sesame family)
Genes are placed on KEGG's reference pathway by orthology. The organism may not use every step.
Class: Metabolism > Energy metabolism

[Genes]
* LHCA1 (105161112): chlorophyll a-b binding protein 6, chloroplastic [K08907]
* LHCA2 (105168418): chlorophyll a-b binding protein, chloroplastic [K08908]
* LHCA6 (105173703): photosystem I chlorophyll a/b-binding protein 6, chloroplastic [K08908]
* LHCA3 (105165532): chlorophyll a-b binding protein 8, chloroplastic [K08909]
* 105176865: chlorophyll a-b binding protein 8, chloroplastic [K08909]
* LHCA4 (105168785): chlorophyll a-b binding protein 4, chloroplastic [K08910]
* LHCA5 (105166252): photosystem I chlorophyll a/b-binding protein 5, chloroplastic [K08911]
* 105167309: chlorophyll a-b binding protein 21, chloroplastic-like [K08912]
* 105175684: chlorophyll a-b binding protein 21, chloroplastic [K08912]
* 105175685: chlorophyll a-b binding protein 21, chloroplastic-like [K08912]
* 105178756: chlorophyll a-b binding protein 5, chloroplastic [K08913]
* LHCB3 (105174772): chlorophyll a-b binding protein 13, chloroplastic [K08914]
* 105177037: chlorophyll a-b binding protein 13, chloroplastic [K08914]
* LHCB4.1 (105174728): chlorophyll a-b binding protein CP29.1, chloroplastic [K08915]
* LHCB5 (105174630): chlorophyll a-b binding protein CP26, chloroplastic [K08916]
* 105169208: chlorophyll a-b binding protein CP24 10A, chloroplastic [K08917]
* 105172598: chlorophyll a-b binding protein CP24 10A, chloroplastic-like [K08917]
* 105158852: chlorophyll a-b binding protein of LHCII type 1 isoform X1 [K14172]
